phaeogem Pelvetia canaliculata: phytol degradation
Organism: Pelvetia canaliculata
4 reactions and 49 genes.

reaction | equation | compartment | EC | gene rule | PMID
phytol dehydrogenase | phytol + NAD+ => phytenal + NADH + H+ | cytosol | - | (P_canaliculata_contig25588_12130_1) or (P_canaliculata_contig6416_19796_1 and P_canaliculata_contig28_12900_1) or (P_canaliculata_contig17187_8717_1) or (P_canaliculata_contig2928_13281_1) or (P_canaliculata_contig731_20868_1) or (P_canaliculata_contig7956_21637_1) or (P_canaliculata_contig9607_23645_1) or (P_canaliculata_contig12117_2758_1) | -
RXN66-479 | phytenal + NAD+ + H2O => phytenate + NADH + 2 H+ | cytosol | - | (P_canaliculata_contig14950_6238_1) or (P_canaliculata_contig3567_14855_1) or (P_canaliculata_contig3855_15497_1) or (P_canaliculata_contig11537_1962_1) or (P_canaliculata_contig384_15462_1) or (P_canaliculata_contig442_16644_1) or (P_canaliculata_contig116_2056_1) or (P_canaliculata_contig68_20241_1) or (P_canaliculata_contig1855_9349_1) or (P_canaliculata_contig1783_9026_1) or (P_canaliculata_contig146229_5861_1 and P_canaliculata_contig11909_2455_1) or (P_canaliculata_contig5232_18092_1) or (P_canaliculata_contig11537_1962_1 and P_canaliculata_contig138245_4912_1 and P_canaliculata_contig116_2056_1) or (P_canaliculata_contig14950_6238_1 and P_canaliculata_contig442_16644_1) or (P_canaliculata_contig24343_11665_1 and P_canaliculata_contig27446_12692_1) or (P_canaliculata_contig6235_19556_1) or (P_canaliculata_contig5232_18092_1 and P_canaliculata_contig68_20241_1) or (P_canaliculata_contig9042_22972_1) | -
phytenoyl-CoA synthetase | phytenate + ATP + CoA => phytenoyl-CoA + AMP + diphosphate | cytosol | - | (P_canaliculata_contig18708_9422_1) or (P_canaliculata_contig304_13626_1) or (P_canaliculata_contig17491_8847_1) or (P_canaliculata_contig2313_11256_1) or (P_canaliculata_contig8151_21919_1) or (P_canaliculata_contig14672_5911_1) or (P_canaliculata_contig6027_19304_1) or (P_canaliculata_contig4470_16763_1 and P_canaliculata_contig6_19247_1) or (P_canaliculata_contig9427_23443_1) or (P_canaliculata_contig466_17097_1 and P_canaliculata_contig16748_8240_1 and P_canaliculata_contig24261_11627_1 and P_canaliculata_contig70_20486_1) or (P_canaliculata_contig179_9074_1) or (P_canaliculata_contig27165_12594_1) or (P_canaliculata_contig70_20486_1) or (P_canaliculata_contig466_17097_1 and P_canaliculata_contig16748_8240_1 and P_canaliculata_contig24261_11627_1) | -
trans-2-enoyl-CoA reductase (NADPH) | phytenoyl-CoA + NADPH + H+ => phytanoyl-CoA + NADP+ | cytosol | - | (P_canaliculata_contig4383_16564_1) or (P_canaliculata_contig1167_2167_1 and P_canaliculata_contig3541_14797_1) or (P_canaliculata_contig28006_12912_1) or (P_canaliculata_contig3541_14797_1) or (P_canaliculata_contig9784_23881_1) or (P_canaliculata_contig25178_12003_1) | -